Organism: Setaria viridis
Source: MapMan bin assignment (PLAZA 5.0)

Genes assigned to this bin (1):
- LOC117859501 (bifunctional TH2 protein, mitochondrial)

MapMan bin: Coenzyme metabolism > thiamine pyrophosphate biosynthesis > hydroxymethylpyrimidine diphosphate biosynthesis > thiamine monophosphate phosphatase (Th2)
Identifier: 7.2.1.3
Parent bin: Coenzyme metabolism > thiamine pyrophosphate biosynthesis > hydroxymethylpyrimidine diphosphate biosynthesis
